One subsystem of AGORA2 Enterococcus faecium ERR2221332, a genome-scale metabolic model of Enterococcus faecium ERR2221332, version 2.01: 10 reactions and 9 genes.

1. 3-deoxy-D-arabino-heptulosonate 7-phosphate synthetase, EC 4.1.2.15
   D-Erythrose 4-phosphate + Water + Phosphoenolpyruvate -> 2-Dehydro-3-deoxy-D-arabino-heptonate 7-phosphate + hydrogenphosphate  (cytosol)
   Genes: unknown genes and ERR2221332.contigs.RAST.CDS.836

2. 3-dehydroquinate synthase, EC 4.2.3.4
   2-Dehydro-3-deoxy-D-arabino-heptonate 7-phosphate -> 3-Dehydroquinate + hydrogenphosphate  (cytosol)
   Genes: ERR2221332.contigs.RAST.CDS.837

3. 3-dehydroquinate dehydratase, irreversible, EC 4.2.1.10
   3-Dehydroquinate -> 3-Dehydroshikimate + Water  (cytosol)
   Genes: ERR2221332.contigs.RAST.CDS.165

4. shikimate dehydrogenase, EC 1.1.1.25
   3-Dehydroshikimate + proton + Nicotinamide adenine dinucleotide phosphate - reduced <-> Nicotinamide adenine dinucleotide phosphate + Shikimate  (cytosol)
   Genes: ERR2221332.contigs.RAST.CDS.2211

5. shikimate kinase, EC 2.7.1.71
   ATP + Shikimate -> ADP + proton + Shikimate 5-phosphate  (cytosol)
   Genes: ERR2221332.contigs.RAST.CDS.841

6. 3-phosphoshikimate 1-carboxyvinyltransferase, EC 2.5.1.19
   Phosphoenolpyruvate + Shikimate 5-phosphate <-> 5-O-(1-Carboxyvinyl)-3-phosphoshikimate + hydrogenphosphate  (cytosol)
   Genes: ERR2221332.contigs.RAST.CDS.840

7. chorismate synthase, EC 4.2.3.5
   5-O-(1-Carboxyvinyl)-3-phosphoshikimate -> chorismate + hydrogenphosphate  (cytosol)
   Genes: ERR2221332.contigs.RAST.CDS.838

8. L-arogenate:2-oxoglutarate aminotransferase, EC 2.6.1.57
   L-Arogenate + Oxaloacetate <-> L-aspartate + Prephenate  (cytosol)
   Genes: ERR2221332.contigs.RAST.CDS.1147

9. prephenate dehydratase, EC 4.2.1.51
   proton + Prephenate -> Carbon dioxide + Water + keto-phenylpyruvate  (cytosol)
   Genes: ERR2221332.contigs.RAST.CDS.842

10. Phenylalanine Transaminase, EC 2.6.1.1, 2.6.1.42, 2.6.1.5, 2.6.1.57, 2.6.1.58, 2.6.1.9
   2-Oxoglutarate + L-phenylalanine <-> L-glutamate + keto-phenylpyruvate  (cytosol)
   Genes: ERR2221332.contigs.RAST.CDS.1147

Genes: ERR2221332.contigs.RAST.CDS.838, ERR2221332.contigs.RAST.CDS.836, ERR2221332.contigs.RAST.CDS.837, ERR2221332.contigs.RAST.CDS.165, ERR2221332.contigs.RAST.CDS.1147, ERR2221332.contigs.RAST.CDS.842, ERR2221332.contigs.RAST.CDS.840, ERR2221332.contigs.RAST.CDS.2211, ERR2221332.contigs.RAST.CDS.841

Subsystem: Phenylalanine metabolism